Organism: Bacillus thuringiensis serovar kurstaki HD73, genome GCF_000338755.1 (Bacilli); 5 of 12 orthologous groups of one pathway present.

- CpaB, Flp/Tad pilus assembly protein CpaB/RcpC (COG3745): HD73_RS29640 (WP_002134136.1, 263 aa)
- CpaE, Flp/Tad pilus assembly ATPase CpaE/TadZ, contains N-terminal REC/TadZ_N domain (COG4963): HD73_RS29645 (WP_000516215.1, 271 aa), HD73_RS29980 (WP_000765660.1, 378 aa)
- CpaF, Flp/Tad pilus assembly ATPase CpaF/TadA (COG4962): HD73_RS29650 (WP_000432467.1, 485 aa), HD73_RS29985 (WP_000109011.1, 481 aa), HD73_RS30345 (WP_000819801.1, 443 aa)
- TadB, Flp/Tad pilus assembly platform protein TadB (COG4965): HD73_RS29655 (WP_000506473.1, 315 aa)
- TadD, Flp/Tad pilus assembly pilotin TadD, contains TPR repeats (COG5010): HD73_RS27705 (WP_000517720.1, 503 aa)
Not found in this genome: CpaA (COG4960), CpaC (COG4964), Flp (COG3847), RcpB (COG6008), TadC (COG2064), TadE (COG4961), TadF (COG6007)

Pathway or system: Flp/Tad pili.
